Polypeptide chain elongation in Roseovarius atlanticus

Class: Protein biosynthesis. Proteins placed by automatic annotation (unreviewed entries).

Other members. Genes: efp (XM53_09345, A0A0T5NV17)
